Nitrate reduction (denitrification) in Myroides indicus

Class: Nitrogen metabolism. Proteins placed by automatic annotation (unreviewed entries).

Sub-pathway: dinitrogen from nitrate
Step 2 of 4: nitrite reductase (NO-forming) (EC 1.7.2.1). Genes: C8P70_1117 (A0A4R7EWF0)
  nitric oxide + Fe(III)-[cytochrome c] + H2O = Fe(II)-[cytochrome c] + nitrite + 2 H(+) [RHEA:15233]
